Upstream protein: KDM1A
Organism: Homo sapiens
Modification: phosphorylation
Evidence: text mining, prediction, high-throughput screens or automatic expansion of pathway diagrams; not curated as such by hand; the effect may be indirect
Protein name: Lysine-specific histone demethylase 1A

Proteins and sites reported downstream:
KDM1A: Ser126 [Sparser; PMID 28344766]